Organism: Citrus clementina
Source: MapMan bin assignment (PLAZA 5.0)

Genes assigned to this bin (4):
LOC18032730 LOC18048181 LOC18055291 LOC18055581

MapMan bin: RNA biosynthesis > transcriptional regulation > transcriptional repression > LEUNIG-SEUSS repressor complex > component LUG/LUH
Identifier: 15.5.51.6.1
Parent bin: RNA biosynthesis > transcriptional regulation > transcriptional repression > LEUNIG-SEUSS repressor complex
